A KEGG organism pathway
Organism: Mycobacterium gallinarum (Prokaryotes > Bacteria > Actinomycetota > Mycobacterium)
Derived from the reference map by orthology, which does not show that the pathway is active here.

Reaction sequence 1:
(1) Propanoyl-CoA => (S)-Methylmalonyl-CoA. ATP + Propanoyl-CoA + HCO3- <=> ADP + Orthophosphate + (S)-Methylmalonyl-CoA (R01859, EC 6.4.1.3). Catalysed by acetyl-CoA/propionyl-CoA/long-chain acyl-CoA carboxylase, biotin carboxylase, biotin carboxyl carrier protein: MGALJ_57550; acetyl-CoA/propionyl-CoA carboxylase carboxyl transferase subunit: MGALJ_21330; propionyl-CoA/long-chain acyl-CoA carboxylase carboxyl transferase subunit: MGALJ_57610; acyl-CoA carboxylase epsilon subunit: MGALJ_57600.
(2) (S)-Methylmalonyl-CoA <=> (R)-Methylmalonyl-CoA. (R)-Methylmalonyl-CoA <=> (S)-Methylmalonyl-CoA (R02765, EC 5.1.99.1). Catalysed by methylmalonyl-CoA/ethylmalonyl-CoA epimerase: mce (MGALJ_27020).
(3) (R)-Methylmalonyl-CoA <=> Succinyl-CoA (R00833, EC 5.4.99.2). Catalysed by methylmalonyl-CoA mutase: mutA (MGALJ_12640), MGALJ_12650; methylmalonyl-CoA mutase, N-terminal domain: MGALJ_26560; methylmalonyl-CoA mutase, C-terminal domain: MGALJ_26550.

Further reactions:
  Propanoyl-CoA <=> Propenoyl-CoA. Propanoyl-CoA + Oxygen <=> Propenoyl-CoA + Hydrogen peroxide (R12356, EC 1.3.3.6). Catalysed by acyl-CoA oxidase: MGALJ_21910.
  Propenoyl-CoA <=> 3-Hydroxypropionyl-CoA. 3-Hydroxypropionyl-CoA <=> Propenoyl-CoA + H2O (R03045, EC 4.2.1.17). Catalysed by enoyl-CoA hydratase: echA17 (MGALJ_05250), MGALJ_12440, MGALJ_24610, echA8 (MGALJ_31660); 3-hydroxyacyl-CoA dehydrogenase / enoyl-CoA hydratase / 3-hydroxybutyryl-CoA epimerase: fadB (MGALJ_35890).
  3-Oxopropanoate => Acetyl-CoA. 3-Oxopropanoate + CoA + NAD+ <=> Acetyl-CoA + CO2 + NADH + H+ (R00705, EC 1.2.1.18, 1.2.1.27). Catalysed by malonate-semialdehyde dehydrogenase (acetylating) / methylmalonate-semialdehyde dehydrogenase: mmsA_1 (MGALJ_23890), mmsA_2 (MGALJ_55520).
  3-Oxopropanoate => Acetyl-CoA. 3-Oxopropanoate + CoA + NADP+ <=> Acetyl-CoA + CO2 + NADPH + H+ (R00706, EC 1.2.1.18). Catalysed by malonate-semialdehyde dehydrogenase (acetylating) / methylmalonate-semialdehyde dehydrogenase: mmsA_1, mmsA_2.
  (Z)-But-2-ene-1,2,3-tricarboxylate <=> (2S,3R)-3-Hydroxybutane-1,2,3-tricarboxylate. (2S,3R)-3-Hydroxybutane-1,2,3-tricarboxylate <=> (Z)-But-2-ene-1,2,3-tricarboxylate + H2O (R04425, EC 4.2.1.99). Catalysed by aconitate hydratase A / 2-methylisocitrate dehydratase: acnA (MGALJ_12480).
  (2S,3R)-3-Hydroxybutane-1,2,3-tricarboxylate <=> Succinate. (2S,3R)-3-Hydroxybutane-1,2,3-tricarboxylate <=> Pyruvate + Succinate (R00409, EC 4.1.3.30). Catalysed by isocitrate/methylisocitrate lyase: aceA_1 (MGALJ_15550), aceA_2 (MGALJ_50520).
  Propanoyl-CoA <=> Propionyladenylate. Propionyladenylate + CoA <=> AMP + Propanoyl-CoA (R00926, EC 6.2.1.1, 6.2.1.17). Catalysed by acetyl-CoA synthetase: acsA (MGALJ_01470), MGALJ_39690; propionyl-CoA synthetase: MGALJ_32940.
  Propionyladenylate <=> Propanoate. ATP + Propanoate <=> Diphosphate + Propionyladenylate (R01354, EC 6.2.1.1, 6.2.1.17). Catalysed by acetyl-CoA synthetase: acsA, MGALJ_39690; propionyl-CoA synthetase: MGALJ_32940.
  Propanoyl phosphate <=> Propanoyl-CoA. Propanoyl-CoA + Orthophosphate <=> Propanoyl phosphate + CoA (R00921, EC 2.3.1.8). Catalysed by phosphate acetyltransferase: pta (MGALJ_49610).
  Thiamin diphosphate + 2-Oxobutanoate => 2-(alpha-Hydroxypropyl)thiamine diphosphate. 2-Oxobutanoate + Thiamin diphosphate <=> 2-(alpha-Hydroxypropyl)thiamine diphosphate + CO2 (R10996, EC 1.2.4.4). Catalysed by 2-oxoisovalerate dehydrogenase E1 component subunit alpha: MGALJ_24640; 2-oxoisovalerate dehydrogenase E1 component subunit beta: MGALJ_24630; 2-oxoisovalerate dehydrogenase E1 component: MGALJ_06690, bkdA (MGALJ_32600).
  2-(alpha-Hydroxypropyl)thiamine diphosphate + Enzyme N6-(lipoyl)lysine <=> Enzyme N6-(S-propyldihydrolipoyl)lysine + Thiamin diphosphate (R10997, EC 1.2.4.4). Catalysed by 2-oxoisovalerate dehydrogenase E1 component subunit alpha: MGALJ_24640; 2-oxoisovalerate dehydrogenase E1 component subunit beta: MGALJ_24630; 2-oxoisovalerate dehydrogenase E1 component: MGALJ_06690, bkdA.
  Enzyme N6-(S-propyldihydrolipoyl)lysine => Enzyme N6-(dihydrolipoyl)lysine + Propanoyl-CoA. Propanoyl-CoA + Enzyme N6-(dihydrolipoyl)lysine <=> CoA + Enzyme N6-(S-propyldihydrolipoyl)lysine (R10998, EC 2.3.1.168). Catalysed by 2-oxoisovalerate dehydrogenase E2 component (dihydrolipoyl transacylase): MGALJ_24620.
  Enzyme N6-(dihydrolipoyl)lysine => Enzyme N6-(lipoyl)lysine. Enzyme N6-(dihydrolipoyl)lysine + NAD+ <=> Enzyme N6-(lipoyl)lysine + NADH + H+ (R07618, EC 1.8.1.4). Catalysed by dihydrolipoyl dehydrogenase: lpdA (MGALJ_50470).
  Propanoate <=> Propanoyl phosphate. ATP + Propanoate <=> ADP + Propanoyl phosphate (R01353, EC 2.7.2.1). Catalysed by acetate kinase: ackA (MGALJ_49620).
  Propenoyl-CoA => Propanoyl-CoA. Propanoyl-CoA + NADP+ <=> Propenoyl-CoA + NADPH + H+ (R00919, EC 1.3.1.-). Catalysed by acrylyl-CoA reductase (NADPH): MGALJ_59490.
  beta-Alanine <=> 3-Oxopropanoate. beta-Alanine + 2-Oxoglutarate <=> 3-Oxopropanoate + L-Glutamate (R00908, EC 2.6.1.19). Catalysed by 4-aminobutyrate aminotransferase / (S)-3-amino-2-methylpropionate transaminase / 5-aminovalerate transaminase: gabT (MGALJ_10540).
  Acetyl-CoA => Malonyl-CoA. ATP + Acetyl-CoA + HCO3- <=> ADP + Orthophosphate + Malonyl-CoA (R00742, EC 6.4.1.2). Catalysed by acetyl-CoA carboxylase biotin carboxyl carrier protein: MGALJ_58260; acetyl-CoA/propionyl-CoA/long-chain acyl-CoA carboxylase, biotin carboxylase, biotin carboxyl carrier protein: MGALJ_57550; acetyl-CoA/propionyl-CoA carboxylase carboxyl transferase subunit: MGALJ_21330.
  (S)-Methylmalonate semialdehyde => Propanoyl-CoA. (S)-Methylmalonate semialdehyde + CoA + NAD+ <=> Propanoyl-CoA + CO2 + NADH + H+ (R00935, EC 1.2.1.27). Catalysed by malonate-semialdehyde dehydrogenase (acetylating) / methylmalonate-semialdehyde dehydrogenase: mmsA_1, mmsA_2.
  Succinate <=> Succinyl-CoA. ATP + Succinate + CoA <=> ADP + Orthophosphate + Succinyl-CoA (R00405, EC 6.2.1.5). Catalysed by succinyl-CoA synthetase alpha subunit: MGALJ_34060; succinyl-CoA synthetase beta subunit: sucC (MGALJ_34070).

The pathway described above: Propanoate metabolism - Mycobacterium gallinarum
KEGG pathway mgau00640
Class: Metabolism > Carbohydrate metabolism

Modules complete in this genome:
  Propanoyl-CoA metabolism, propanoyl-CoA => succinyl-CoA (M00741)
